Cytoskeleton organisation > plastid movement > actin stability factor (PMI1)
Oryza sativa Kitaake, MapMan bin assignment (PLAZA 5.0)

Identifier: 20.5.4
Parent bin: Cytoskeleton organisation > plastid movement

Genes assigned to this bin (2):
- OsKitaake10g176101
- OsKitaake09g192400
